IMP biosynthesis via salvage pathway in Vulcanibacillus modesticaldus

Class: Purine metabolism. Proteins placed by automatic annotation (unreviewed entries).

Sub-pathway: IMP from hypoxanthine
Step 1 of 1: hypoxanthine phosphoribosyltransferase (EC 2.4.2.8). Genes: BHF71_05265 (A0A1D2YX25)
  IMP + diphosphate = hypoxanthine + 5-phospho-alpha-D-ribose 1-diphosphate [RHEA:17973]
  GMP + diphosphate = guanine + 5-phospho-alpha-D-ribose 1-diphosphate [RHEA:25424]
